A KEGG organism pathway
Organism: Isosphaera pallida (Prokaryotes > Bacteria > Planctomycetota > Isosphaera)
Projected from a reference pathway through KEGG orthologs, so not all of it need apply to this organism.

[Reaction sequence 1 (genes listed for only part of it)]
Step 1: Propanoyl-CoA => (S)-Methylmalonyl-CoA. Reaction R01859. No gene is listed for this step.
Step 2: (S)-Methylmalonyl-CoA <=> (R)-Methylmalonyl-CoA. (R)-Methylmalonyl-CoA <=> (S)-Methylmalonyl-CoA (R02765, EC 5.1.99.1). Catalysed by methylmalonyl-CoA/ethylmalonyl-CoA epimerase: Isop_1589.
Step 3: (R)-Methylmalonyl-CoA <=> Succinyl-CoA (R00833, EC 5.4.99.2). Catalysed by methylmalonyl-CoA mutase: Isop_1582, Isop_1583.

[Further reactions]
- L-Leucine <=> 4-Methyl-2-oxopentanoate. L-Leucine + 2-Oxoglutarate <=> 4-Methyl-2-oxopentanoate + L-Glutamate (R01090, EC 2.6.1.42). Catalysed by branched-chain amino acid aminotransferase: Isop_1176, Isop_2674.
- 4-Methyl-2-oxopentanoate + Thiamin diphosphate => 3-Methyl-1-hydroxybutyl-ThPP. 4-Methyl-2-oxopentanoate + Thiamin diphosphate <=> 3-Methyl-1-hydroxybutyl-ThPP + CO2 (R07601, EC 1.2.4.4). Catalysed by 2-oxoisovalerate dehydrogenase E1 component subunit alpha: Isop_0418; 2-oxoisovalerate dehydrogenase E1 component subunit beta: Isop_0417.
- 3-Methyl-1-hydroxybutyl-ThPP + Enzyme N6-(lipoyl)lysine <=> [Dihydrolipoyllysine-residue (2-methylpropanoyl)transferase] S-(3-methylbutanoyl)dihydrolipoyllysine + Thiamin diphosphate (R07602, EC 1.2.4.4). Catalysed by 2-oxoisovalerate dehydrogenase E1 component subunit alpha: Isop_0418; 2-oxoisovalerate dehydrogenase E1 component subunit beta: Isop_0417.
- [Dihydrolipoyllysine-residue (2-methylpropanoyl)transferase] S-(3-methylbutanoyl)dihydrolipoyllysine => 3-Methylbutanoyl-CoA + Enzyme N6-(dihydrolipoyl)lysine. 3-Methylbutanoyl-CoA + Enzyme N6-(dihydrolipoyl)lysine <=> CoA + [Dihydrolipoyllysine-residue (2-methylpropanoyl)transferase] S-(3-methylbutanoyl)dihydrolipoyllysine (R04097, EC 2.3.1.168). Catalysed by 2-oxoisovalerate dehydrogenase E2 component (dihydrolipoyl transacylase): Isop_0416.
- Enzyme N6-(dihydrolipoyl)lysine => Enzyme N6-(lipoyl)lysine. Enzyme N6-(dihydrolipoyl)lysine + NAD+ <=> Enzyme N6-(lipoyl)lysine + NADH + H+ (R07618, EC 1.8.1.4). Catalysed by dihydrolipoyl dehydrogenase: Isop_0310, Isop_2794, Isop_0046.
- 3-Methyl-2-oxobutanoic acid + Thiamin diphosphate => 2-Methyl-1-hydroxypropyl-ThPP. 3-Methyl-2-oxobutanoic acid + Thiamin diphosphate <=> 2-Methyl-1-hydroxypropyl-ThPP + CO2 (R07599, EC 1.2.4.4). Catalysed by 2-oxoisovalerate dehydrogenase E1 component subunit alpha: Isop_0418; 2-oxoisovalerate dehydrogenase E1 component subunit beta: Isop_0417.
- 2-Methyl-1-hydroxypropyl-ThPP + Enzyme N6-(lipoyl)lysine <=> [Dihydrolipoyllysine-residue (2-methylpropanoyl)transferase] S-(2-methylpropanoyl)dihydrolipoyllysine + Thiamin diphosphate (R07600, EC 1.2.4.4). Catalysed by 2-oxoisovalerate dehydrogenase E1 component subunit alpha: Isop_0418; 2-oxoisovalerate dehydrogenase E1 component subunit beta: Isop_0417.
- (S)-3-Methyl-2-oxopentanoic acid + Thiamin diphosphate => 2-Methyl-1-hydroxybutyl-ThPP. (S)-3-Methyl-2-oxopentanoic acid + Thiamin diphosphate <=> 2-Methyl-1-hydroxybutyl-ThPP + CO2 (R07603, EC 1.2.4.4). Catalysed by 2-oxoisovalerate dehydrogenase E1 component subunit alpha: Isop_0418; 2-oxoisovalerate dehydrogenase E1 component subunit beta: Isop_0417.
- Enzyme N6-(lipoyl)lysine + 2-Methyl-1-hydroxybutyl-ThPP => [Dihydrolipoyllysine-residue (2-methylpropanoyl)transferase] S-(2-methylbutanoyl)dihydrolipoyllysine + Thiamin diphosphate. 2-Methyl-1-hydroxybutyl-ThPP + Enzyme N6-(lipoyl)lysine <=> [Dihydrolipoyllysine-residue (2-methylpropanoyl)transferase] S-(2-methylbutanoyl)dihydrolipoyllysine + Thiamin diphosphate (R07604, EC 1.2.4.4). Catalysed by 2-oxoisovalerate dehydrogenase E1 component subunit alpha: Isop_0418; 2-oxoisovalerate dehydrogenase E1 component subunit beta: Isop_0417.
- [Dihydrolipoyllysine-residue (2-methylpropanoyl)transferase] S-(2-methylbutanoyl)dihydrolipoyllysine => (S)-2-Methylbutanoyl-CoA + Enzyme N6-(dihydrolipoyl)lysine. (S)-2-Methylbutanoyl-CoA + Enzyme N6-(dihydrolipoyl)lysine <=> CoA + [Dihydrolipoyllysine-residue (2-methylpropanoyl)transferase] S-(2-methylbutanoyl)dihydrolipoyllysine (R03174, EC 2.3.1.168). Catalysed by 2-oxoisovalerate dehydrogenase E2 component (dihydrolipoyl transacylase): Isop_0416.
- Acetyl-CoA <=> Acetoacetyl-CoA. 2 Acetyl-CoA <=> CoA + Acetoacetyl-CoA (R00238, EC 2.3.1.9). Catalysed by acetyl-CoA C-acetyltransferase: Isop_2748.
- [Dihydrolipoyllysine-residue (2-methylpropanoyl)transferase] S-(2-methylpropanoyl)dihydrolipoyllysine => 2-Methylpropanoyl-CoA + Enzyme N6-(dihydrolipoyl)lysine. 2-Methylpropanoyl-CoA + Enzyme N6-(dihydrolipoyl)lysine <=> CoA + [Dihydrolipoyllysine-residue (2-methylpropanoyl)transferase] S-(2-methylpropanoyl)dihydrolipoyllysine (R02662, EC 2.3.1.168). Catalysed by 2-oxoisovalerate dehydrogenase E2 component (dihydrolipoyl transacylase): Isop_0416.
- (S)-3-Hydroxyisobutyrate <=> (S)-Methylmalonate semialdehyde. (S)-3-Hydroxyisobutyrate + NAD+ <=> (S)-Methylmalonate semialdehyde + NADH + H+ (R05066, EC 1.1.1.31). Catalysed by 3-hydroxyisobutyrate dehydrogenase: Isop_1529.
- (S)-Methylmalonate semialdehyde => Methylmalonate. (S)-Methylmalonate semialdehyde + NAD+ + H2O <=> Methylmalonate + NADH + H+ (R03869, EC 1.2.1.3). Catalysed by aldehyde dehydrogenase (NAD+): Isop_1288.
- L-Valine <=> 3-Methyl-2-oxobutanoic acid. L-Valine + 2-Oxoglutarate <=> 3-Methyl-2-oxobutanoic acid + L-Glutamate (R01214, EC 2.6.1.42). Catalysed by branched-chain amino acid aminotransferase: Isop_1176, Isop_2674.
- L-Isoleucine <=> (S)-3-Methyl-2-oxopentanoic acid. L-Isoleucine + 2-Oxoglutarate <=> (S)-3-Methyl-2-oxopentanoic acid + L-Glutamate (R02199, EC 2.6.1.42). Catalysed by branched-chain amino acid aminotransferase: Isop_1176, Isop_2674.

This pathway is Valine, leucine and isoleucine degradation - Isosphaera pallida.
KEGG pathway ipa00280
Class: Metabolism > Amino acid metabolism
